L-lysine biosynthesis via DAP pathway in Moritella marina ATCC 15381

Class: Amino-acid biosynthesis. Proteins placed by automatic annotation (unreviewed entries).

Sub-pathway: (S)-tetrahydrodipicolinate from L-aspartate
Step 1 of 4: aspartate kinase (EC 2.7.2.4). Genes: FR932_15250 (A0A5J6WP60)
  L-aspartate + ATP = 4-phospho-L-aspartate + ADP [RHEA:23776]
Step 1 of 4: aspartate kinase (EC 2.7.2.4); homoserine dehydrogenase (EC 1.1.1.3). Genes: FR932_18505 (A0A5J6WNT8), thrA (FR932_13665, A0A5J6WPI6)
  L-aspartate + ATP = 4-phospho-L-aspartate + ADP [RHEA:23776]
  L-homoserine + NADP(+) = L-aspartate 4-semialdehyde + NADPH + H(+) [RHEA:15761]
  L-homoserine + NAD(+) = L-aspartate 4-semialdehyde + NADH + H(+) [RHEA:15757]
Step 2 of 4: aspartate-semialdehyde dehydrogenase (EC 1.2.1.11). Genes: asd (FR932_03335, A0A5J6WG23)
  L-aspartate 4-semialdehyde + phosphate + NADP(+) = 4-phospho-L-aspartate + NADPH + H(+) [RHEA:24284]
Step 3 of 4: 4-hydroxy-tetrahydrodipicolinate synthase (EC 4.3.3.7). Genes: dapA (FR932_00910, A0A5J6WEW2), dapA (FR932_19425, A0A5J6WTV3)
  L-aspartate 4-semialdehyde + pyruvate = (2S,4S)-4-hydroxy-2,3,4,5-tetrahydrodipicolinate + H2O + H(+) [RHEA:34171]
Step 4 of 4: 4-hydroxy-tetrahydrodipicolinate reductase (EC 1.17.1.8). Genes: dapB (FR932_13800, A0A5J6WNU5)
  (S)-2,3,4,5-tetrahydrodipicolinate + NAD(+) + H2O = (2S,4S)-4-hydroxy-2,3,4,5-tetrahydrodipicolinate + NADH + H(+) [RHEA:35323]
  (S)-2,3,4,5-tetrahydrodipicolinate + NADP(+) + H2O = (2S,4S)-4-hydroxy-2,3,4,5-tetrahydrodipicolinate + NADPH + H(+) [RHEA:35331]

Sub-pathway: LL-2,6-diaminopimelate from (S)-tetrahydrodipicolinate (succinylase route)
Step 1 of 3: 2,3,4,5-tetrahydropyridine-2,6-dicarboxylate N-succinyltransferase (EC 2.3.1.117). Genes: dapD (FR932_20760, A0A5J6WUJ1)
  (S)-2,3,4,5-tetrahydrodipicolinate + succinyl-CoA + H2O = (S)-2-succinylamino-6-oxoheptanedioate + CoA [RHEA:17325]
Step 3 of 3: succinyl-diaminopimelate desuccinylase (EC 3.5.1.18). Genes: dapE (FR932_11840, A0A5J6WMV6)
  N-succinyl-(2S,6S)-2,6-diaminopimelate + H2O = (2S,6S)-2,6-diaminopimelate + succinate [RHEA:22608]

Sub-pathway: DL-2,6-diaminopimelate from LL-2,6-diaminopimelate
Step 1 of 1: diaminopimelate epimerase (EC 5.1.1.7). Genes: dapF (FR932_03850, A0A5J6WKS1), dapF (FR932_17405, A0A5J6WRM1)
  (2S,6S)-2,6-diaminopimelate = meso-2,6-diaminopimelate [RHEA:15393]

Sub-pathway: L-lysine from DL-2,6-diaminopimelate
Step 1 of 1: diaminopimelate decarboxylase (EC 4.1.1.20). Genes: lysA (FR932_17410, A0A5J6WQ85)
  meso-2,6-diaminopimelate + H(+) = L-lysine + CO2 [RHEA:15101]
